Flp/Tad pili in Bordetella petrii DSM 12804

Genome GCF_000067205.1 (Betaproteobacteria); 9 of 12 orthologous groups present.

- CpaB, Flp/Tad pilus assembly protein CpaB/RcpC (COG3745): BPET_RS10545 (WP_012248992.1, 281 aa), BPET_RS17145 (WP_012250278.1, 320 aa)
- CpaC, Flp/Tad pilus assembly secretin CpaC/RcpA (COG4964): BPET_RS10550 (WP_231852701.1, 441 aa), BPET_RS17140 (WP_041863033.1, 456 aa)
- CpaE, Flp/Tad pilus assembly ATPase CpaE/TadZ, contains N-terminal REC/TadZ_N domain (COG4963): BPET_RS17135 (WP_041863032.1, 442 aa)
- CpaF, Flp/Tad pilus assembly ATPase CpaF/TadA (COG4962): BPET_RS10555 (WP_081482997.1, 552 aa), BPET_RS11180 (WP_012249117.1, 360 aa), BPET_RS17130 (WP_012250275.1, 451 aa), BPET_RS23385 (WP_041863223.1, 327 aa)
- Flp, Flp/Tad pilus pilin protein Flp (COG3847): BPET_RS17165 (WP_012250282.1, 60 aa)
- TadB, Flp/Tad pilus assembly platform protein TadB (COG4965): BPET_RS10560 (WP_012248995.1, 281 aa), BPET_RS17125 (WP_231852712.1, 308 aa)
- TadC, Flp/Tad pilus assembly platform protein TadC (COG2064): BPET_RS10565 (WP_012248996.1, 290 aa), BPET_RS17120 (WP_012250273.1, 332 aa)
- TadD, Flp/Tad pilus assembly pilotin TadD, contains TPR repeats (COG5010): BPET_RS17115 (WP_012250272.1, 295 aa)
- TadE, Flp/Tad pilus assembly protein TadE/TadG (TadG includes C-terminal von Willebrand factor A (vWFA) domain) (COG4961): BPET_RS26050 (WP_012250280.1, 151 aa)
Not found in this genome: CpaA (COG4960), RcpB (COG6008), TadF (COG6007)
